Protein homeostasis > protein quality control > Hsp60 chaperone system > Hsp60-co-chaperone (Hsp10)
Lactuca sativa, MapMan bin assignment (PLAZA 5.0)

Identifier: 19.1.7.3
Parent bin: Protein homeostasis > protein quality control > Hsp60 chaperone system

Genes assigned to this bin (3):
- Lsat_1_v5_gn_4_38520
- Lsat_1_v5_gn_8_44661
- Lsat_1_v5_gn_7_62041
